XMP biosynthesis via de novo pathway in Arenimonas caeni

Class: Purine metabolism. Proteins placed by automatic annotation (unreviewed entries).

Sub-pathway: XMP from IMP
Step 1 of 1: IMP dehydrogenase (EC 1.1.1.205). Genes: guaB (C6N40_03580, A0A2P6MB75)
  IMP + NAD(+) + H2O = XMP + NADH + H(+) [RHEA:11708]
